Terpenoid backbone biosynthesis in halophilic archaeon DL31
Subsystem of KBase model GCF_000224475.1, a genome-scale metabolic model of halophilic archaeon DL31. It holds 10 reactions and 6 genes.
The model file names no subsystems; reactions are grouped by the subsystem or pathway that their identifiers have in BiGG, VMH, KEGG or MetaCyc, so a group may be only a fragment of its pathway.

1. (R)-Mevalonate:NADP+ oxidoreductase (CoA acylating) (rxn01501_c0), EC 1.1.1.34
   2 NADPH + 2 H+ + HMG-CoA -> 2 NADP + CoA + Mevalonic acid  (cytosol)

2. ATP:(R)-mevalonate 5-phosphotransferase (rxn01607_c0), EC 2.7.1.36
   ATP + Mevalonic acid <-> ADP + H+ + 5-phosphomevalonate  (cytosol)
   Genes: HALAR_RS03990

3. ATP:(R)-5-phosphomevalonate phosphotransferase (rxn02322_c0), EC 2.7.4.2
   ATP + H+ + 5-phosphomevalonate -> ADP + 5-diphosphomevalonate  (cytosol)

4. ATP:(R)-5-diphosphomevalonate carboxy-lyase (adding ATP; isopentenyl-diphosphate-forming) (rxn00829_c0), EC 4.1.1.33
   ATP + 5-diphosphomevalonate -> ADP + Phosphate + CO2 + Isopentenyldiphosphate  (cytosol)
   Genes: HALAR_RS03235

5. trans,trans-Farnesyl-diphosphate:isopentenyl-diphosphate farnesyltranstransferase (rxn01486_c0), EC 2.5.1.29
   Isopentenyldiphosphate + Farnesyldiphosphate -> PPi + H+ + Geranylgeranyl diphosphate  (cytosol)
   Genes: HALAR_RS11110 and HALAR_RS05475

6. Isopentenyl-diphosphate delta3-delta2-isomerase (rxn00830_c0), EC 5.3.3.2
   Isopentenyldiphosphate <-> DMAPP  (cytosol)
   Genes: HALAR_RS10005

7. Dimethylallyl-diphosphate:isopentenyl-diphosphate (rxn01213_c0), EC 2.5.1.1
   Isopentenyldiphosphate + DMAPP -> PPi + H+ + Geranyldiphosphate  (cytosol)
   Genes: HALAR_RS11110 and HALAR_RS05475

8. Geranyl-diphosphate:isopentenyl-diphosphate geranyltrans-transferase (rxn01466_c0), EC 2.5.1.10
   Isopentenyldiphosphate + Geranyldiphosphate -> PPi + H+ + Farnesyldiphosphate  (cytosol)
   Genes: HALAR_RS11110 and HALAR_RS05475

9. Undecaprenyl diphosphate synthase (rxn09345_c0), EC 2.5.1.31
   8 Isopentenyldiphosphate + Farnesyldiphosphate <-> 8 PPi + 8 H+ + Bactoprenyl diphosphate  (cytosol)
   Genes: HALAR_RS08940

10. (2E,6E)-farnesyl-diphosphate:isopentenyl-diphosphate farnesyltranstransferase (adding 3 isopentenyl units) (rxn13477_c0), EC 2.5.1.83
   3 Isopentenyldiphosphate + Farnesyldiphosphate -> 3 PPi + 3 H+ + all-trans-Hexaprenyl diphosphate  (cytosol)

Genes: HALAR_RS11110, HALAR_RS05475, HALAR_RS10005, HALAR_RS03235, HALAR_RS03990, HALAR_RS08940